L-isoleucine biosynthesis in Novosphingobium barchaimii LL02

Class: Amino-acid biosynthesis. Proteins placed by automatic annotation (unreviewed entries).

Sub-pathway: L-isoleucine from 2-oxobutanoate
Step 1 of 4: acetolactate synthase (EC 2.2.1.6). Genes: V474_10015 (A0A0J7Y7A7), V474_10020 (A0A0J7Y883)
  2 pyruvate + H(+) = (2S)-2-acetolactate + CO2 [RHEA:25249]
Step 2 of 4: ketol-acid reductoisomerase (NADP(+)) (EC 1.1.1.86); ketol-acid reductoisomerase [NAD(P)(+)] (EC 1.1.1.383). Genes: ilvC (V474_10025, A0A0J7Y6I7)
  (2R)-2,3-dihydroxy-3-methylbutanoate + NADP(+) = (2S)-2-acetolactate + NADPH + H(+) [RHEA:22068]
  (2R,3R)-2,3-dihydroxy-3-methylpentanoate + NADP(+) = (S)-2-ethyl-2-hydroxy-3-oxobutanoate + NADPH + H(+) [RHEA:13493]
Step 3 of 4: dihydroxy-acid dehydratase (EC 4.2.1.9). Genes: ilvD (V474_03515, A0A0J7XGX8), ilvD (V474_11195, A0A0J7Y8T5)
  (2R,3R)-2,3-dihydroxy-3-methylpentanoate = (S)-3-methyl-2-oxopentanoate + H2O [RHEA:27694]
  (2R)-2,3-dihydroxy-3-methylbutanoate = 3-methyl-2-oxobutanoate + H2O [RHEA:24809]
Step 4 of 4: branched-chain-amino-acid transaminase (EC 2.6.1.42). Genes: V474_11775 (A0A0J7Y8A4)
  L-isoleucine + 2-oxoglutarate = (S)-3-methyl-2-oxopentanoate + L-glutamate [RHEA:24801]
  L-valine + 2-oxoglutarate = 3-methyl-2-oxobutanoate + L-glutamate [RHEA:24813]
  L-leucine + 2-oxoglutarate = 4-methyl-2-oxopentanoate + L-glutamate [RHEA:18321]
